Organism: Populus trichocarpa
Source: PlantGSEA

Genes (3):
- Potri.010G191200
- Potri.008G066300
- Potri.008G066200

Gene list: KEGG_LARGE_SUBUNIT_RIBOSOMAL_PROTEIN_LP0
large subunit ribosomal protein LP0
